Pathway: Bacterial chemotaxis - Bosea sp. PAMC 26642
KEGG pathway bop02030
Organism: Bosea sp. PAMC 26642 (Prokaryotes > Bacteria > Alphaproteobacteria > Allobosea)
Genes are placed on KEGG's reference pathway by orthology. The organism may not use every step.
Class: Cellular Processes > Cell motility

## Interactions and regulation (reference wiring, genes placed by orthology)
AXW83_11885 [cheA]/AXW83_10675 [cheA] activates AXW83_00105 [cheY] group (AXW83_00105 [cheY], AXW83_11895 [cheY], AXW83_10645 [cheY], AXW83_10680 [cheY]) and AXW83_11900 [cheB] group (AXW83_11900 [cheB], AXW83_18910 [cheB], AXW83_10650 [cheB], AXW83_18920 [cheBR], AXW83_04525 [cheBR]) by phosphorylation.
AXW83_11900 [cheB] group activates and inhibits AXW83_00905 [mcp] group (AXW83_00905 [mcp], AXW83_01355 [mcp], AXW83_02415 [mcp], AXW83_12570 [mcp], AXW83_09505 [mcp], AXW83_10665 [mcp], AXW83_10695 [mcp], AXW83_10815 [mcp], AXW83_11545 [mcp], AXW83_15190 [mcp], AXW83_19440 [mcp], AXW83_15980 [mcp], AXW83_20080 [mcp], AXW83_20540 [mcp], AXW83_24650 [mcp], AXW83_24740 [mcp], AXW83_20890 [mcp], AXW83_17460 [mcp], AXW83_18440 [mcp]) by demethylation.
AXW83_00905 [mcp] group activates the complex of AXW83_11890 [cheW]/AXW83_10670 [cheW] + AXW83_11885 [cheA]/AXW83_10675 [cheA].
AXW83_00105 [cheY] group acts indirectly on the complex of AXW83_22210 [fliN]/AXW83_11990 [fliN]/AXW83_08420 [fliN] + fliM/AXW83_22220 [fliM] + AXW83_22205 [fliG]/AXW83_12000 [fliG].
The complex of AXW83_22210 [fliN]/AXW83_11990 [fliN]/AXW83_08420 [fliN] + fliM/AXW83_22220 [fliM] + AXW83_22205 [fliG]/AXW83_12000 [fliG] acts indirectly on the complex of AXW83_03465 [motA]/AXW83_18810 [motA]/AXW83_22225 [motA] + AXW83_03460 [motB] group (AXW83_03460 [motB], AXW83_18815 [motB], AXW83_22175 [motB], AXW83_13935 [motB]).
AXW83_10655 [cheD] activates AXW83_00905 [mcp] group.
AXW83_11905 [cheR] group (AXW83_11905 [cheR], AXW83_10660 [cheR], AXW83_18920 [cheBR], AXW83_04525 [cheBR]) activates and inhibits AXW83_00905 [mcp] group by methylation.
AXW83_22210 [fliN]/AXW83_11990 [fliN]/AXW83_08420 [fliN] inhibits AXW83_00105 [cheY] group by dephosphorylation.
D-Ribose activates AXW83_13370 [rbsB] group (AXW83_13370 [rbsB], AXW83_12860 [rbsB], AXW83_23885 [rbsB], AXW83_15775 [rbsB]).

## Genes
AXW83_00905: hypothetical protein [K03406]
AXW83_01355: hypothetical protein [K03406]
AXW83_02415: hypothetical protein [K03406]
AXW83_12570: hypothetical protein [K03406]
AXW83_09505: hypothetical protein [K03406]
AXW83_10665: hypothetical protein [K03406]
AXW83_10695: hypothetical protein [K03406]
AXW83_10815: hypothetical protein [K03406]
AXW83_11545: hypothetical protein [K03406]
AXW83_15190: hypothetical protein [K03406]
AXW83_19440: hypothetical protein [K03406]
AXW83_15980: hypothetical protein [K03406]
AXW83_20080: hypothetical protein [K03406]
AXW83_20540: hypothetical protein [K03406]
AXW83_24650: hypothetical protein [K03406]
AXW83_24740: hypothetical protein [K03406]
AXW83_20890: hypothetical protein [K03406]
AXW83_17460: hypothetical protein [K03406]
AXW83_18440: hypothetical protein [K03406]
AXW83_13370: ABC transporter substrate-binding protein [K10439]
AXW83_12860: ribose ABC transporter [K10439]
AXW83_23885: LacI family transcriptional regulator [K10439]
AXW83_15775: hypothetical protein [K10439]
AXW83_11885: ATPase [K03407; EC 2.7.13.3]
AXW83_10675: hypothetical protein [K03407; EC 2.7.13.3]
AXW83_11890: hypothetical protein [K03408]
AXW83_10670: hypothetical protein [K03408]
AXW83_00105: two-component system response regulator [K03413]
AXW83_11895: two-component system response regulator [K03413]
AXW83_10645: hypothetical protein [K03413]
AXW83_10680: Fis family transcriptional regulator [K03413]
AXW83_11900: hypothetical protein [K03412; EC 3.1.1.61, 3.5.1.44]
AXW83_18910: glutamate methylesterase [K03412; EC 3.1.1.61, 3.5.1.44]
AXW83_10650: hypothetical protein [K03412; EC 3.1.1.61, 3.5.1.44]
AXW83_18920: hypothetical protein [K13924; EC 2.1.1.80, 3.1.1.61]
AXW83_04525: histidine kinase [K13924; EC 2.1.1.80, 3.1.1.61]
AXW83_10655: hypothetical protein [K03411; EC 3.5.1.44]
AXW83_11905: chemotaxis protein CheR [K00575; EC 2.1.1.80]
AXW83_10660: hypothetical protein [K00575; EC 2.1.1.80]
AXW83_22205: flagellar motor switch protein FliG [K02410]
AXW83_12000: flagellar motor switch protein FliG [K02410]
fliM (AXW83_09630): flagellar motor switch protein FliM [K02416]
AXW83_22220: flagellar motor switch protein FliM [K02416]
AXW83_22210: flagellar motor switch protein FliN [K02417]
AXW83_11990: flagellar motor switch protein FliN [K02417]
AXW83_08420: hypothetical protein [K02417]
AXW83_03465: flagellar motor stator protein MotA [K02556]
AXW83_18810: flagellar motor protein PomA [K02556]
AXW83_22225: flagellar motor stator protein MotA [K02556]
AXW83_03460: chemotaxis protein MotB [K02557]
AXW83_18815: hypothetical protein [K02557]
AXW83_22175: hypothetical protein [K02557]
AXW83_13935: hypothetical protein [K02557]
